Organism: Panicum hallii
Source: MapMan bin assignment (PLAZA 5.0)

Genes assigned to this bin (1):
- Pahal.9G118400

MapMan bin: Cell cycle organisation > mitosis and meiosis > meiotic recombination > DNA strand exchange > HOP2-MND1 presynaptic filament stabilization complex > component HOP2
Identifier: 13.3.5.4.5.2
Parent bin: Cell cycle organisation > mitosis and meiosis > meiotic recombination > DNA strand exchange > HOP2-MND1 presynaptic filament stabilization complex
